MapMan bin: Chromatin organisation > nucleosome remodeling > SWI/SNF chromatin remodeling complexes > plant-specific components > component LUH
Species: Ceratophyllum demersum
Database: MapMan bin assignment (PLAZA 5.0)
Identifier: 12.4.1.3.4
Parent bin: Chromatin organisation > nucleosome remodeling > SWI/SNF chromatin remodeling complexes > plant-specific components

Genes assigned to this bin (2):
- CDE02G2853
- CDE08G0329
